One subsystem of AGORA2 Proteus vulgaris CSUR P1867, a genome-scale metabolic model of Proteus vulgaris CSUR P1867, version 2.01: 30 reactions and 21 genes.
Reactions are grouped by the subsystem they have in other AGORA2 strains.

1. 3-deoxy-D-manno-octulosonic-acid 8-phosphate synthease, reversible, EC 2.5.1.55
   D-Arabinose 5-phosphate + H2O + Phosphoenolpyruvate <=> 3-Deoxy-D-manno-octulosonate 8-phosphate + phosphate  (cytoplasm)
   Genes: Proteus_vulgaris_CSUR_P1867__.RAST.CDS.2123

2. 3-deoxy-manno-octulosonate-8-phosphatase, EC 3.1.3.45
   H2O + 3-Deoxy-D-manno-octulosonate 8-phosphate => 3-Deoxy-D-manno-2-octulosonate + phosphate  (cytoplasm)
   Genes: Proteus_vulgaris_CSUR_P1867__.RAST.CDS.1781

3. 3-deoxy-manno-octulosonate cytidylyltransferase, EC 2.7.7.38
   CTP + 3-Deoxy-D-manno-2-octulosonate => CMP-3-deoxy-D-manno-octulosonate + Diphosphate  (cytoplasm)
   Genes: Proteus_vulgaris_CSUR_P1867__.RAST.CDS.411

4. 3-deoxy-D-manno-octulosonic acid transferase, EC 2.4.99.13
   CMP-3-deoxy-D-manno-octulosonate + KDO-lipid IV(A) <=> CMP + H+ + KDO(2)-lipid IV(A)  (cytoplasm)
   Genes: Proteus_vulgaris_CSUR_P1867__.RAST.CDS.3007

5. Endotoxin Synthesis (lauroyl transferase), EC 2.3.1.-
   Dodecanoyl-ACP (n-C12:0ACP) + KDO(2)-lipid IV(A) => acyl carrier protein + KDO(2)-lipid IV(A) with laurate  (cytoplasm)
   Genes: Proteus_vulgaris_CSUR_P1867__.RAST.CDS.895 or Proteus_vulgaris_CSUR_P1867__.RAST.CDS.2093 or Proteus_vulgaris_CSUR_P1867__.RAST.CDS.360

6. Endotoxin Synthesis (myristoyl transferase), EC 2.3.1.-
   KDO(2)-lipid IV(A) with laurate + Myristoyl-ACP (n-C14:0ACP) => acyl carrier protein + KDO(2)-lipid (A)  (cytoplasm)

7. heptosyltransferase I (LPS core synthesis), EC 2.4.1.-
   ADP-L-glycero-D-manno-heptose + KDO(2)-lipid (A) => ADP + H+ + heptosyl-kdo2-lipidA  (cytoplasm)
   Genes: Proteus_vulgaris_CSUR_P1867__.RAST.CDS.3000

8. heptosyltransferase II (LPS core synthesis), EC 2.4.1.-
   ADP-L-glycero-D-manno-heptose + heptosyl-kdo2-lipidA => ADP + H+ + heptosyl-heptosyl-kdo2-lipidA  (cytoplasm)
   Genes: Proteus_vulgaris_CSUR_P1867__.RAST.CDS.2237 or Proteus_vulgaris_CSUR_P1867__.RAST.CDS.2999 or Proteus_vulgaris_CSUR_P1867__.RAST.CDS.3014 or Proteus_vulgaris_CSUR_P1867__.RAST.CDS.3002

9. LPS heptose kinase I (LPS core synthesis), EC 2.7.1.166
   ATP + heptosyl-heptosyl-kdo2-lipidA => ADP + H+ + phospho-heptosyl-heptosyl-kdo2-lipidA  (cytoplasm)

10. heptosyltransferase III (LPS core synthesis), EC 2.4.1.-
   ADP-L-glycero-D-manno-heptose + phospho-heptosyl-heptosyl-kdo2-lipidA => ADP + H+ + heptosyl-phospho-heptosyl-heptosyl-kdo2-lipidA  (cytoplasm)
   Genes: Proteus_vulgaris_CSUR_P1867__.RAST.CDS.3006

11. LPS heptose kinase II (LPS core synthesis), EC 2.7.1.167
   ATP + heptosyl-phospho-heptosyl-heptosyl-kdo2-lipidA => ADP + H+ + phospho-heptosyl-phospho-heptosyl-heptosyl-kdo2-lipidA  (cytoplasm)

12. 3-deoxy-D-manno-octulosonic acid transferase III (LPS core biosynthesis), EC 2.4.99.12
   CMP-3-deoxy-D-manno-octulosonate + phospho-heptosyl-phospho-heptosyl-heptosyl-kdo2-lipidA => CMP + H+ + kdo-phospho-heptosyl-phospho-heptosyl-heptosyl-kdo2-lipidA  (cytoplasm)

13. rhamnosyltransferase I (LPS core biosynthesis), EC 2.4.1.-
   dTDP-L-rhamnose + kdo-phospho-heptosyl-phospho-heptosyl-heptosyl-kdo2-lipidA => dTDP + H+ + inner core oligosaccharide lipid A (E coli)  (cytoplasm)

14. glucosyltransferase I (LPS core synthesis), EC 2.4.1.-
   inner core oligosaccharide lipid A (E coli) + UDPglucose => glucosyl-inner core oligosaccharide lipid A + H+ + UDP  (cytoplasm)
   Genes: Proteus_vulgaris_CSUR_P1867__.RAST.CDS.3005

15. galactosyltransferase I (LPS core synthesis), EC 2.4.1.-
   glucosyl-inner core oligosaccharide lipid A + UDPglucose => galactosyl-glucosyl-inner core oligosaccharide lipid A + H+ + UDP  (cytoplasm)

16. glucosyltransferase II (LPS core synthesis), EC 2.4.1.-
   galactosyl-glucosyl-inner core oligosaccharide lipid A + UDPglucose => glucosyl-galactosyl-glucosyl-inner core oligosaccharide lipid A + H+ + UDP  (cytoplasm)

17. glucosyltransferase III (LPS core synthesis), EC 2.4.1.-
   glucosyl-galactosyl-glucosyl-inner core oligosaccharide lipid A + UDPglucose => glucosyl-glucosyl-galactosyl-glucosyl-inner core oligosaccharide lipid A + H+ + UDP  (cytoplasm)

18. heptosyltransferase IV (LPS core synthesis), EC 2.4.1.56
   ADP-L-glycero-D-manno-heptose + glucosyl-glucosyl-galactosyl-glucosyl-inner core oligosaccharide lipid A => ADP + core oligosaccharide lipid A + H+  (cytoplasm)

19. 3-deoxy-D-manno-octulosonic acid transferase, EC 2.4.99.12
   CMP-3-deoxy-D-manno-octulosonate + 2,3,23-Tetrakis(beta-hydroxymyristoyl)-D-glucosaminyl-1,6-beta-D-glucosamine 1,4-bisphosphate => CMP + H+ + KDO-lipid IV(A)  (cytoplasm)
   Genes: Proteus_vulgaris_CSUR_P1867__.RAST.CDS.3007

20. sedoheptulose 7-phosphate isomerase (reversible), EC 5.3.1.-
   Sedoheptulose 7-phosphate <=> D-Glycero-D-manno-heptose 7-phosphate  (cytoplasm)

21. D-glycero-D-manno-heptose 7-phosphate kinase, EC 2.7.1.167, 2.7.7.70
   ATP + D-Glycero-D-manno-heptose 7-phosphate => ADP + D-Glycero-D-manno-heptose 1,7-bisphosphate + H+  (cytoplasm)

22. D-glycero-D-manno-heptose 1,7-bisphosphate phosphatase, EC 3.1.3.82, 3.1.3.83
   D-Glycero-D-manno-heptose 1,7-bisphosphate + H2O => D-Glycero-D-manno-heptose 1-phosphate + phosphate  (cytoplasm)
   Genes: Proteus_vulgaris_CSUR_P1867__.RAST.CDS.2391

23. D-glycero-D-manno-hepose 1-phosphate adenyltransferase, EC 2.7.1.167, 2.7.7.70
   ATP + D-Glycero-D-manno-heptose 1-phosphate + H+ => ADP-D-glycero-D-manno-heptose + Diphosphate  (cytoplasm)

24. ADP-D-glycero-D-manno-heptose epimerase, EC 5.1.3.20
   ADP-D-glycero-D-manno-heptose => ADP-L-glycero-D-manno-heptose  (cytoplasm)
   Genes: Proteus_vulgaris_CSUR_P1867__.RAST.CDS.2998

25. dTDP-4-dehydrorhamnose reductase, reversible, EC 1.1.1.133
   dTDP-4-dehydro-6-deoxy-L-mannose(2-) + H+ + NADPH <=> dTDP-L-rhamnose + NADP+  (cytoplasm)

26. UDP-3-O-acetylglucosamine deacetylase, EC 3.5.1.108
   H2O + UDP-3-O-(3-hydroxytetradecanoyl)-N-acetylglucosamine => Acetate + UDP-3-O-(3-hydroxytetradecanoyl)-D-glucosamine  (cytoplasm)
   Genes: Proteus_vulgaris_CSUR_P1867__.RAST.CDS.1247

27. UDP-3-O-(3-hydroxymyristoyl)glucosamine acyltransferase, EC 2.3.1.191
   (R)-3-Hydroxytetradecanoyl-[acyl-carrier protein] + UDP-3-O-(3-hydroxytetradecanoyl)-D-glucosamine => acyl carrier protein + H+ + UDP-2,3-bis(3-hydroxytetradecanoyl)glucosamine  (cytoplasm)
   Genes: Proteus_vulgaris_CSUR_P1867__.RAST.CDS.2408

28. Lipid A disaccaride synthase, EC 2.4.1.182
   2,3-Bis(3-hydroxytetradecanoyl)-beta-D-glucosaminyl 1-phosphate + UDP-2,3-bis(3-hydroxytetradecanoyl)glucosamine => H+ + Lipid A Disaccharide + UDP  (cytoplasm)
   Genes: Proteus_vulgaris_CSUR_P1867__.RAST.CDS.2405

29. Tetraacyldisaccharide 4kinase, EC 2.7.1.130
   ATP + Lipid A Disaccharide => ADP + H+ + 2,3,23-Tetrakis(beta-hydroxymyristoyl)-D-glucosaminyl-1,6-beta-D-glucosamine 1,4-bisphosphate  (cytoplasm)
   Genes: Proteus_vulgaris_CSUR_P1867__.RAST.CDS.415

30. UDP-sugar hydrolase, EC 3.6.1.45
   H2O + UDP-2,3-bis(3-hydroxytetradecanoyl)glucosamine => 2 H+ + 2,3-Bis(3-hydroxytetradecanoyl)-beta-D-glucosaminyl 1-phosphate + UMP  (cytoplasm)
   Genes: Proteus_vulgaris_CSUR_P1867__.RAST.CDS.3366

Subsystem: Lipopolysaccharide biosynthesis